A KEGG organism pathway
Organism: Paraglaciecola sp. T6c (Prokaryotes > Bacteria > other Gammaproteobacteria > Paraglaciecola)
Projected from a reference pathway through KEGG orthologs, so not all of it need apply to this organism.

[Genes]
Patl_0823: Alpha-L-fucosidase [K01206; EC 3.2.1.51]
Patl_0831: Alpha-L-fucosidase [K01206; EC 3.2.1.51]
Patl_0128: beta-mannosidase [K01192; EC 3.2.1.25]
Patl_0889: sulfatase [K01135; EC 3.1.6.12]
Patl_0891: sulfatase [K01136; EC 3.1.6.13]
Patl_1841: sulfatase [K01565; EC 3.10.1.1]
Patl_2695: sulfatase [K01565; EC 3.10.1.1]
Patl_0125: asparaginase [K01444; EC 3.5.1.26]

Name of this pathway: Lysosome - Paraglaciecola sp. T6c
KEGG pathway pat04142
Class: Cellular Processes > Transport and catabolism
